Urea cycle in Rhizobium favelukesii

Class: Nitrogen metabolism. Proteins placed by automatic annotation (unreviewed entries).

Sub-pathway: L-ornithine and urea from L-arginine
Step 1 of 1: arginase (EC 3.5.3.1). Genes: argI (LPU83_3885, W6RZ31)
  L-arginine + H2O = urea + L-ornithine [RHEA:20569]
